Phosphatidylethanolamine biosynthesis in Kryptolebias marmoratus

Class: Phospholipid metabolism. Proteins placed by automatic annotation (unreviewed entries).

Sub-pathway: phosphatidylethanolamine from CDP-diacylglycerol
Step 2 of 2: phosphatidylserine decarboxylase (EC 4.1.1.65). Genes: PISD (A0A3Q2ZC94)
  a 1,2-diacyl-sn-glycero-3-phospho-L-serine + H(+) = a 1,2-diacyl-sn-glycero-3-phosphoethanolamine + CO2 [RHEA:20828]

Not placed at a step:
Other members. Genes: ENSKMAG00000010361.1 (A0A3Q3ACQ2), ENSKMAG00000018932.1 (A0A3Q3B8C1)
